trans, trans-farnesyl diphosphate biosynthesis

Organism: Lactuca sativa
Source: LettuceCyc enzyme list, placed on PMN pathways by enzyme name (computationally predicted pathway/genome database)

Identifier: PWY-5123
Synonyms: FPP biosynthesis
Pathway class: All-Trans-Farnesyl-PP-Biosynthesis
Part of: superpathway of geranylgeranyldiphosphate biosynthesis I (via mevalonate); superpathway of geranylgeranyl diphosphate biosynthesis II (via MEP)
Linked pathways: prenyl diphosphate -> methylerythritol phosphate pathway I
Evidence in the reference record: experimental

Summary (from the reference record of this pathway):
General Information: Farnesyl pyrophosphate (FPP) is a crucial compound involved in the biosynthesis of a variety of terpenoids including sesquiterpenoids and sterols. Moreover, FPP is also used in posttranslational modifications of proteins (farnesylation) which is believed to act as a membrane attachment device. The biosynthesis of FPP is largely thought to occur in the cytosol where sesquiterpenoids and sterols are produced. This cytosolic FPP is synthesized from the condensation of DMAPP (dimethylallyl pyrophosphate) and two molecules of IPP (isopentenyl pyrophosphate) originating from the mevalonate pathway I [PMID 16179482, 11289612]. However, FPP is also found in other plant organelles (plastids and mitochondria [PMID 14630967, 16179482]) where IPP and DMAPP may also originate from the methylerythritol phosphate pathway I instead of the mevalonate pathway. The synthesis of FPP is the result of two head-to-tail condensation reactions: first GPP (geranyl pyrophosphate) is formed from the condensation of DMAPP and IPP; another IPP molecule is then added to form FPP.

Reactions in order:
1. prenyl diphosphate <=> 3-methylbut-3-en-1-yl diphosphate (EC 5.3.3.2; IPPISOM-RXN)
   enzyme: isopentenyl-diphosphate Delta-isomerase, encoded by LSAT_1_V5_GN_3_53241, LSAT_1_V5_GN_6_17241, LSAT_1_V5_GN_3_49001, LSAT_1_V5_GN_8_2340, LSAT_1_V5_GN_2_17540
2. prenyl diphosphate + 3-methylbut-3-en-1-yl diphosphate => geranyl diphosphate + diphosphate (EC 2.5.1.1; GPPSYN-RXN)
   enzyme: geranyl diphosphate synthase, encoded by LSAT_1_V5_GN_5_2060, LSAT_1_V5_GN_9_93760, LSAT_1_V5_GN_6_100621, LSAT_1_V5_GN_7_49040, LSAT_1_V5_GN_7_114941, LSAT_1_V5_GN_3_33400, LSAT_1_V5_GN_9_93420
3. geranyl diphosphate + 3-methylbut-3-en-1-yl diphosphate => (2E,6E)-farnesyl diphosphate + diphosphate (EC 2.5.1.10; FPPSYN-RXN)
   enzyme: farnesyl diphosphate synthase, encoded by LSAT_1_V5_GN_5_2060, LSAT_1_V5_GN_7_114941, LSAT_1_V5_GN_3_33400, LSAT_1_V5_GN_3_79400
   follows step 1

Genes (13): LSAT_1_V5_GN_3_53241, LSAT_1_V5_GN_6_17241, LSAT_1_V5_GN_3_49001, LSAT_1_V5_GN_8_2340, LSAT_1_V5_GN_2_17540, LSAT_1_V5_GN_5_2060, LSAT_1_V5_GN_9_93760, LSAT_1_V5_GN_6_100621, LSAT_1_V5_GN_7_49040, LSAT_1_V5_GN_7_114941, LSAT_1_V5_GN_3_33400, LSAT_1_V5_GN_9_93420, LSAT_1_V5_GN_3_79400
